Protein lipoylation via endogenous pathway in Pipistrellus kuhlii

Class: Protein modification. Proteins placed by automatic annotation (unreviewed entries).

Sub-pathway: protein N(6)-(lipoyl)lysine from octanoyl-[acyl-carrier-protein]
Step 1 of 2: lipoyl(octanoyl) transferase (EC 2.3.1.181). Genes: mPipKuh1_007605 (A0A7J7X023)
  octanoyl-[ACP] + L-lysyl-[protein] = N(6)-octanoyl-L-lysyl-[protein] + holo-[ACP] + H(+) [RHEA:17665]
Step 2 of 2: lipoyl synthase (EC 2.8.1.8). Genes: LIAS (mPipKuh1_007557, A0A7J8B189)
  [[Fe-S] cluster scaffold protein carrying a second [4Fe-4S](2+) cluster] + N(6)-octanoyl-L-lysyl-[protein] + 2 oxidized [2Fe-2S]-[ferredoxin] + 2 S-adenosyl-L-methionine + 4 H(+) = [[Fe-S] cluster scaffold protein] + N(6)-[(R)-dihydrolipoyl]-L-lysyl-[protein] + 4 Fe(3+) + 2 hydrogen sulfide + 2 5'-deoxyadenosine + 2 L-methionine + 2 reduced [2Fe-2S]-[ferredoxin] [RHEA:16585]
